A KEGG organism pathway
Organism: Riemerella columbina (Prokaryotes > Bacteria > Bacteroidota > Riemerella)
The steps and any description are KEGG's general ones. This genome's genes are matched to them by orthology.

## Reaction sequence 1
Step 1: 5-Phospho-alpha-D-ribose 1-diphosphate + L-Glutamine => 5-Phosphoribosylamine. 5-Phosphoribosylamine + Diphosphate + L-Glutamate <=> L-Glutamine + 5-Phospho-alpha-D-ribose 1-diphosphate + H2O (R01072, EC 2.4.2.14). Catalysed by amidophosphoribosyltransferase: purF (NYR17_05425).
Step 2: 5-Phosphoribosylamine => 5'-Phosphoribosylglycinamide. ATP + 5-Phosphoribosylamine + Glycine <=> ADP + Orthophosphate + 5'-Phosphoribosylglycinamide (R04144, EC 6.3.4.13). Catalysed by phosphoribosylamine---glycine ligase: purD (NYR17_05380).
Step 3: 5'-Phosphoribosylglycinamide => 5'-Phosphoribosyl-N-formylglycinamide. 10-Formyltetrahydrofolate + 5'-Phosphoribosylglycinamide <=> Tetrahydrofolate + 5'-Phosphoribosyl-N-formylglycinamide (R04325, EC 2.1.2.2). Catalysed by phosphoribosylglycinamide formyltransferase 1: purN (NYR17_08030).
Step 4: 5'-Phosphoribosyl-N-formylglycinamide => 2-(Formamido)-N1-(5'-phosphoribosyl)acetamidine. ATP + 5'-Phosphoribosyl-N-formylglycinamide + L-Glutamine + H2O <=> ADP + Orthophosphate + 2-(Formamido)-N1-(5'-phosphoribosyl)acetamidine + L-Glutamate (R04463, EC 6.3.5.3). Catalysed by phosphoribosylformylglycinamidine synthase: NYR17_05415.
Step 5: 2-(Formamido)-N1-(5'-phosphoribosyl)acetamidine => Aminoimidazole ribotide. ATP + 2-(Formamido)-N1-(5'-phosphoribosyl)acetamidine <=> ADP + Orthophosphate + Aminoimidazole ribotide (R04208, EC 6.3.3.1). Catalysed by phosphoribosylformylglycinamidine cyclo-ligase: purM (NYR17_08035).
Step 6: Aminoimidazole ribotide => 5-Carboxyamino-1-(5-phospho-D-ribosyl)imidazole. ATP + Aminoimidazole ribotide + HCO3- <=> ADP + Orthophosphate + 5-Carboxyamino-1-(5-phospho-D-ribosyl)imidazole (R07404, EC 6.3.4.18). Catalysed by 5-(carboxyamino)imidazole ribonucleotide synthase: NYR17_06850.
Step 7: 5-Carboxyamino-1-(5-phospho-D-ribosyl)imidazole <=> 1-(5-Phospho-D-ribosyl)-5-amino-4-imidazolecarboxylate (R07405, EC 5.4.99.18). Catalysed by 5-(carboxyamino)imidazole ribonucleotide mutase: purE (NYR17_06855).
Step 8: 1-(5-Phospho-D-ribosyl)-5-amino-4-imidazolecarboxylate <=> 1-(5'-Phosphoribosyl)-5-amino-4-(N-succinocarboxamide)-imidazole. ATP + 1-(5-Phospho-D-ribosyl)-5-amino-4-imidazolecarboxylate + L-Aspartate <=> ADP + Orthophosphate + 1-(5'-Phosphoribosyl)-5-amino-4-(N-succinocarboxamide)-imidazole (R04591, EC 6.3.2.6). Catalysed by phosphoribosylaminoimidazole-succinocarboxamide synthase: NYR17_05420.
Step 9: 1-(5'-Phosphoribosyl)-5-amino-4-(N-succinocarboxamide)-imidazole <=> 1-(5'-Phosphoribosyl)-5-amino-4-imidazolecarboxamide. 1-(5'-Phosphoribosyl)-5-amino-4-(N-succinocarboxamide)-imidazole <=> Fumarate + 1-(5'-Phosphoribosyl)-5-amino-4-imidazolecarboxamide (R04559, EC 4.3.2.2). Catalysed by adenylosuccinate lyase: purB (NYR17_05410).
Step 10: 1-(5'-Phosphoribosyl)-5-amino-4-imidazolecarboxamide => 1-(5'-Phosphoribosyl)-5-formamido-4-imidazolecarboxamide. 10-Formyltetrahydrofolate + 1-(5'-Phosphoribosyl)-5-amino-4-imidazolecarboxamide <=> Tetrahydrofolate + 1-(5'-Phosphoribosyl)-5-formamido-4-imidazolecarboxamide (R04560, EC 2.1.2.3). Catalysed by phosphoribosylaminoimidazolecarboxamide formyltransferase / IMP cyclohydrolase: purH (NYR17_08020).
Step 11: 1-(5'-Phosphoribosyl)-5-formamido-4-imidazolecarboxamide <=> IMP. IMP + H2O <=> 1-(5'-Phosphoribosyl)-5-formamido-4-imidazolecarboxamide (R01127, EC 3.5.4.10). Catalysed by phosphoribosylaminoimidazolecarboxamide formyltransferase / IMP cyclohydrolase: purH.

## Reaction sequence 2
Step 1: IMP => Xanthosine 5'-phosphate. IMP + NAD+ + H2O <=> Xanthosine 5'-phosphate + NADH + H+ (R01130, EC 1.1.1.205). Catalysed by IMP dehydrogenase: guaB (NYR17_02260).
Step 2: Xanthosine 5'-phosphate => GMP. ATP + Xanthosine 5'-phosphate + Ammonia <=> AMP + Diphosphate + GMP (R01230, EC 6.3.5.2). Catalysed by GMP synthase (glutamine-hydrolysing): guaA (NYR17_05385). Alternatively: ATP + Xanthosine 5'-phosphate + L-Glutamine + H2O <=> AMP + Diphosphate + GMP + L-Glutamate (R01231, EC 6.3.5.2). Catalysed by GMP synthase (glutamine-hydrolysing): guaA.
Step 3: GMP <=> GDP. ATP + GMP <=> ADP + GDP (R00332, EC 2.7.4.8). Catalysed by guanylate kinase: gmk (NYR17_08225).
Step 4: GDP <=> GTP. ATP + GDP <=> ADP + GTP (R00330, EC 2.7.4.6). Catalysed by nucleoside-diphosphate kinase: NYR17_07030.

## Reaction sequence 3
Step 1: IMP => N6-(1,2-Dicarboxyethyl)-AMP. GTP + IMP + L-Aspartate <=> GDP + Orthophosphate + N6-(1,2-Dicarboxyethyl)-AMP (R01135, EC 6.3.4.4). Catalysed by adenylosuccinate synthase: NYR17_06700.
Step 2: N6-(1,2-Dicarboxyethyl)-AMP => AMP. N6-(1,2-Dicarboxyethyl)-AMP <=> Fumarate + AMP (R01083, EC 4.3.2.2). Catalysed by adenylosuccinate lyase: purB.
Step 3: AMP <=> ADP. ATP + AMP <=> 2 ADP (R00127, EC 2.7.4.3). Catalysed by adenylate kinase: NYR17_07095.
Step 4: ADP <=> ATP. ATP + NDP <=> ADP + Nucleoside triphosphate (R00331, EC 2.7.4.6). Catalysed by nucleoside-diphosphate kinase: NYR17_07030.

## Reaction sequence 4
Step 1: ADP => dADP. dADP + Thioredoxin disulfide + H2O <=> Thioredoxin + ADP (R02017, EC 1.17.4.1). Catalysed by ribonucleoside-diphosphate reductase alpha chain: NYR17_08195; ribonucleoside-diphosphate reductase beta chain: NYR17_08190.
Step 2: dADP <=> dATP. ATP + dADP <=> ADP + dATP (R01137, EC 2.7.4.6). Catalysed by nucleoside-diphosphate kinase: NYR17_07030.
Step 3: New starting compound: GDP => dGDP. dGDP + Thioredoxin disulfide + H2O <=> GDP + Thioredoxin (R02019, EC 1.17.4.1). Catalysed by ribonucleoside-diphosphate reductase alpha chain: NYR17_08195; ribonucleoside-diphosphate reductase beta chain: NYR17_08190.
Step 4: dGDP <=> dGTP. ATP + dGDP <=> ADP + dGTP (R01857, EC 2.7.4.6). Catalysed by nucleoside-diphosphate kinase: NYR17_07030.
Step 5: New starting compound: CDP => dCDP. dCDP + Thioredoxin disulfide + H2O <=> Thioredoxin + CDP (R02024, EC 1.17.4.1). Catalysed by ribonucleoside-diphosphate reductase alpha chain: NYR17_08195; ribonucleoside-diphosphate reductase beta chain: NYR17_08190.
Step 6: dCDP => dCTP. ATP + dCDP <=> ADP + dCTP (R02326, EC 2.7.4.6). Catalysed by nucleoside-diphosphate kinase: NYR17_07030.
Step 7: New starting compound: UDP => dUDP. dUDP + Thioredoxin disulfide + H2O <=> Thioredoxin + UDP (R02018, EC 1.17.4.1). Catalysed by ribonucleoside-diphosphate reductase alpha chain: NYR17_08195; ribonucleoside-diphosphate reductase beta chain: NYR17_08190.
Step 8: dUDP => dUTP. ATP + dUDP <=> ADP + dUTP (R02331, EC 2.7.4.6). Catalysed by nucleoside-diphosphate kinase: NYR17_07030.

## Reaction sequence 5 (genes listed for only part of it)
Step 1: GMP => Guanosine. GMP + H2O <=> Guanosine + Orthophosphate (R01227, EC 3.1.3.5). Catalysed by 5'-nucleotidase: NYR17_04670; 5'/3'-nucleotidase: surE (NYR17_00210).
Step 2: Guanosine <=> Guanine. Guanosine + Orthophosphate <=> Guanine + alpha-D-Ribose 1-phosphate (R02147, EC 2.4.2.1). Catalysed by purine-nucleoside phosphorylase: NYR17_03155.
Step 3: Guanine => Xanthine. Reaction R01676. No gene is listed for this step.
Step 4: Xanthine => Urate. Reaction R02103 or R02107. No gene is listed for this step.

## Further reactions
IMP => Inosine. IMP + H2O <=> Inosine + Orthophosphate (R01126, EC 3.1.3.5). Catalysed by 5'-nucleotidase: NYR17_04670; 5'/3'-nucleotidase: surE.
AMP => Adenosine. AMP + H2O <=> Adenosine + Orthophosphate (R00183, EC 3.1.3.5). Catalysed by 5'-nucleotidase: NYR17_04670; 5'/3'-nucleotidase: surE.
Inosine <=> Hypoxanthine. Inosine + Orthophosphate <=> Hypoxanthine + alpha-D-Ribose 1-phosphate (R01863, EC 2.4.2.1). Catalysed by purine-nucleoside phosphorylase: NYR17_03155.
5-Hydroxyisourate => 5-Hydroxy-2-oxo-4-ureido-2,5-dihydro-1H-imidazole-5-carboxylate. 5-Hydroxyisourate + H2O <=> 5-Hydroxy-2-oxo-4-ureido-2,5-dihydro-1H-imidazole-5-carboxylate (R06601, EC 3.5.2.17). Catalysed by 5-hydroxyisourate hydrolase: uraH (NYR17_04695).
D-Ribose 5-phosphate => 5-Phospho-alpha-D-ribose 1-diphosphate. ATP + D-Ribose 5-phosphate <=> AMP + 5-Phospho-alpha-D-ribose 1-diphosphate (R01049, EC 2.7.6.1). Catalysed by ribose-phosphate pyrophosphokinase: NYR17_00055.
1-(5'-Phosphoribosyl)-5-amino-4-imidazolecarboxamide <=> 5-Amino-4-imidazolecarboxyamide. 1-(5'-Phosphoribosyl)-5-amino-4-imidazolecarboxamide + Diphosphate <=> 5-Amino-4-imidazolecarboxyamide + 5-Phospho-alpha-D-ribose 1-diphosphate (R04378, EC 2.4.2.7). Catalysed by adenine phosphoribosyltransferase: NYR17_00310.
Hypoxanthine => IMP. IMP + Diphosphate <=> Hypoxanthine + 5-Phospho-alpha-D-ribose 1-diphosphate (R01132, EC 2.4.2.8). Catalysed by hypoxanthine phosphoribosyltransferase: hpt (NYR17_07100).
Adenine <=> Deoxyadenosine. Deoxyadenosine + Orthophosphate <=> Adenine + 2-Deoxy-D-ribose 1-phosphate (R02557, EC 2.4.2.1). Catalysed by purine-nucleoside phosphorylase: NYR17_03155.
Deoxyadenosine => dAMP. ATP + Deoxyadenosine <=> ADP + dAMP (R02089, EC 2.7.1.76). Catalysed by deoxyadenosine/deoxycytidine kinase: NYR17_07250.
dAMP <=> dADP. ATP + dAMP <=> ADP + dADP (R01547, EC 2.7.4.3). Catalysed by adenylate kinase: NYR17_07095.
dAMP <=> Deoxyadenosine. dAMP + H2O <=> Deoxyadenosine + Orthophosphate (R02088, EC 3.1.3.5). Catalysed by 5'-nucleotidase: NYR17_04670; 5'/3'-nucleotidase: surE.
Deoxyinosine <=> Hypoxanthine. Deoxyinosine + Orthophosphate <=> Hypoxanthine + 2-Deoxy-D-ribose 1-phosphate (R02748, EC 2.4.2.1). Catalysed by purine-nucleoside phosphorylase: NYR17_03155.
AMP <=> Adenine. AMP + Diphosphate <=> Adenine + 5-Phospho-alpha-D-ribose 1-diphosphate (R00190, EC 2.4.2.7). Catalysed by adenine phosphoribosyltransferase: NYR17_00310.
Adenosine <=> Adenine. Adenosine + Orthophosphate <=> Adenine + alpha-D-Ribose 1-phosphate (R01561, EC 2.4.2.1). Catalysed by purine-nucleoside phosphorylase: NYR17_03155.
Xanthine => Xanthosine 5'-phosphate. Xanthosine 5'-phosphate + Diphosphate <=> Xanthine + 5-Phospho-alpha-D-ribose 1-diphosphate (R02142, EC 2.4.2.8). Catalysed by hypoxanthine phosphoribosyltransferase: hpt.
Xanthosine 5'-phosphate => Xanthosine. Xanthosine 5'-phosphate + H2O <=> Xanthosine + Orthophosphate (R02719, EC 3.1.3.5). Catalysed by 5'-nucleotidase: NYR17_04670; 5'/3'-nucleotidase: surE.
Xanthosine <=> Xanthine. Xanthosine + Orthophosphate <=> Xanthine + alpha-D-Ribose 1-phosphate (R02297, EC 2.4.2.1). Catalysed by purine-nucleoside phosphorylase: NYR17_03155.
Urea => HCO3- + Ammonia. Urea + 2 H2O <=> HCO3- + 2 Ammonia (R13420, EC 3.5.1.5). Catalysed by urease subunit gamma: ureA (NYR17_09250).
Guanine => GMP. GMP + Diphosphate <=> Guanine + 5-Phospho-alpha-D-ribose 1-diphosphate (R01229, EC 2.4.2.8). Catalysed by hypoxanthine phosphoribosyltransferase: hpt.
dGTP => dGMP. dGTP + H2O <=> dGMP + Diphosphate (R01855, EC 3.6.1.-). Catalysed by XTP/dITP diphosphohydrolase: rdgB (NYR17_06275).
dGMP <=> Deoxyguanosine. dGMP + H2O <=> Deoxyguanosine + Orthophosphate (R01968, EC 3.1.3.5). Catalysed by 5'-nucleotidase: NYR17_04670; 5'/3'-nucleotidase: surE.
dGMP <=> dGDP. ATP + dGMP <=> ADP + dGDP (R02090, EC 2.7.4.8). Catalysed by guanylate kinase: gmk.
N6-Succino-2-amino-2'-deoxyadenylate => dZMP. N6-Succino-2-amino-2'-deoxyadenylate <=> dZMP + Fumarate (R12851, EC 4.3.2.2). Catalysed by adenylosuccinate lyase: purB.
dZMP => dZDP. dZMP + ATP <=> dZDP + ADP (R12852, EC 2.7.4.8). Catalysed by guanylate kinase: gmk.
dZDP => dZTP. dZDP + ATP <=> dZTP + ADP (R12853, EC 2.7.4.6). Catalysed by nucleoside-diphosphate kinase: NYR17_07030.
Deoxyguanosine <=> Guanine. Deoxyguanosine + Orthophosphate <=> Guanine + 2-Deoxy-D-ribose 1-phosphate (R01969, EC 2.4.2.1). Catalysed by purine-nucleoside phosphorylase: NYR17_03155.
dGTP => Deoxyguanosine. dGTP + H2O <=> Deoxyguanosine + Triphosphate (R01856, EC 3.1.5.1). Catalysed by dGTPase: NYR17_06205.
GTP => Guanosine 3'-diphosphate 5'-triphosphate. ATP + GTP <=> AMP + Guanosine 3'-diphosphate 5'-triphosphate (R00429, EC 2.7.6.5). Catalysed by GTP diphosphokinase / guanosine-3',5'-bis(diphosphate) 3'-diphosphatase: NYR17_06080.
Guanosine 3'-diphosphate 5'-triphosphate <=> Guanosine 3',5'-bis(diphosphate). Guanosine 3'-diphosphate 5'-triphosphate + H2O <=> Guanosine 3',5'-bis(diphosphate) + Orthophosphate (R03409, EC 3.6.1.11, 3.6.1.40). Catalysed by exopolyphosphatase / guanosine-5'-triphosphate,3'-diphosphate pyrophosphatase: NYR17_05620.
Guanosine 3',5'-bis(diphosphate) <=> GDP. Guanosine 3',5'-bis(diphosphate) + H2O <=> GDP + Diphosphate (R00336, EC 3.1.7.2). Catalysed by GTP diphosphokinase / guanosine-3',5'-bis(diphosphate) 3'-diphosphatase: NYR17_06080.
IDP <=> ITP. ATP + IDP <=> ADP + ITP (R00722, EC 2.7.4.6). Catalysed by nucleoside-diphosphate kinase: NYR17_07030.
ITP => IMP. ITP + H2O <=> IMP + Diphosphate (R00720, EC 3.6.1.66). Catalysed by XTP/dITP diphosphohydrolase: rdgB.
alpha-D-Ribose 1-phosphate <=> D-Ribose 5-phosphate (R01057, EC 5.4.2.2). Catalysed by phosphoglucomutase: NYR17_06520.
XTP => Xanthosine 5'-phosphate. XTP + H2O <=> Xanthosine 5'-phosphate + Diphosphate (R02720, EC 3.6.1.66). Catalysed by XTP/dITP diphosphohydrolase: rdgB.
dIDP <=> dITP. ATP + dIDP <=> ADP + dITP (R03530, EC 2.7.4.6). Catalysed by nucleoside-diphosphate kinase: NYR17_07030.
dITP => 2'-Deoxyinosine 5'-phosphate. dITP + H2O <=> 2'-Deoxyinosine 5'-phosphate + Diphosphate (R03531, EC 3.6.1.66). Catalysed by XTP/dITP diphosphohydrolase: rdgB.
3'-AMP => Adenosine. 3'-AMP + H2O <=> Adenosine + Orthophosphate (R01562, EC 3.1.3.6). Catalysed by 5'/3'-nucleotidase: surE.
Guanosine 3'-phosphate => Guanosine. Guanosine 3'-phosphate + H2O <=> Guanosine + Orthophosphate (R02148, EC 3.1.3.6). Catalysed by 5'/3'-nucleotidase: surE.

This pathway is Purine metabolism - Riemerella columbina.
KEGG pathway rcl00230
Class: Metabolism > Nucleotide metabolism

## Modules complete in this genome
De novo purine biosynthesis, PRPP + glutamine => IMP (M00048)
Adenine ribonucleotide biosynthesis, IMP => ADP,ATP (M00049)
Guanine ribonucleotide biosynthesis, IMP => GDP,GTP (M00050)
Deoxyribonucleotide biosynthesis, ADP/GDP/CDP/UDP => dATP/dGTP/dCTP/dUTP (M00053)
PRPP biosynthesis, ribose-5P => PRPP (M00005)
